Heme biosynthesis in Draconibacterium orientale FH5T

Genome GCF_000626635.1 (Bacteroidota); 12 of 14 orthologous groups present.

- GlnS, Glutamyl-tRNA synthetase (COG0008; EC 6.1.1.17): FH5T_RS08310 (WP_038557522.1, 508 aa), FH5T_RS11385 (WP_038558588.1, 567 aa)
  tRNA(Glu) + L-glutamate + ATP = L-glutamyl-tRNA(Glu) + AMP + diphosphate
- HemA, Glutamyl-tRNA reductase (COG0373; EC 1.2.1.70): FH5T_RS12090 (WP_139178015.1, 417 aa)
  (S)-4-amino-5-oxopentanoate + tRNA(Glu) + NADP(+) = L-glutamyl-tRNA(Glu) + NADPH + H(+)
- HemL, Glutamate-1-semialdehyde aminotransferase (COG0001; EC 5.4.3.8): FH5T_RS01590 (WP_038554785.1, 444 aa), FH5T_RS12075 (WP_038558955.1, 431 aa)
  (S)-4-amino-5-oxopentanoate = 5-aminolevulinate
- HemB, Delta-aminolevulinic acid dehydratase (porphobilinogen synthase) (COG0113; EC 4.2.1.24): FH5T_RS12080 (WP_038558958.1, 327 aa)
  2 5-aminolevulinate = porphobilinogen + 2 H2O + H(+)
- HemC, Porphobilinogen deaminase (COG0181; EC 2.5.1.61): FH5T_RS21695 (WP_074780222.1, 570 aa)
  4 porphobilinogen + H2O = hydroxymethylbilane + 4 NH4(+)
- HemD, Uroporphyrinogen-III synthase (COG1587; EC 4.2.1.75): FH5T_RS06215 (WP_038556832.1, 248 aa), FH5T_RS21695 (WP_074780222.1, 570 aa)
  hydroxymethylbilane = uroporphyrinogen III + H2O
- HemE, Uroporphyrinogen-III decarboxylase (COG0407; EC 4.1.1.37): FH5T_RS12070 (WP_038558952.1, 343 aa)
  uroporphyrinogen III + 4 H(+) = coproporphyrinogen III + 4 CO2
- HemN, Coproporphyrinogen III oxidase, SAM-dependent (COG0635; EC 1.3.98.3): FH5T_RS07485 (WP_038557347.1, 375 aa), FH5T_RS07545 (WP_038557372.1, 458 aa)
  coproporphyrinogen III + 2 S-adenosyl-L-methionine = protoporphyrinogen IX + 2 5'-deoxyadenosine + 2 L-methionine + 2 CO2
- FldA, Protoporphyrinogen IX dehydrogenase (menaquionone) (COG0716; EC 1.3.5.3): FH5T_RS19870 (WP_038562878.1, 174 aa)
  protoporphyrinogen IX + 3 a quinone = protoporphyrin IX + 3 a quinol
- HemY, Protoporphyrinogen IX oxidase (COG1232; EC 1.3.3.4): FH5T_RS07540 (WP_038557369.1, 452 aa)
  protoporphyrinogen IX + 3 O2 = protoporphyrin IX + 3 H2O2
- HemH, Protoheme ferro-lyase (ferrochelatase) (COG0276; EC 4.99.1.1): FH5T_RS07535 (WP_051567707.1, 338 aa)
- CysG2, Siroheme synthase (precorrin-2 oxidase/ferrochelatase domain) (COG1648; EC 1.3.1.76): FH5T_RS12040 (WP_038558940.1, 150 aa)
  precorrin-2 + NAD(+) = sirohydrochlorin + NADH + 2 H(+)
Not found in this genome: HemF (COG0408), HemJ (COG1981)
